Phenylacetate degradation in Streptomyces griseofuscus

Class: Aromatic compound metabolism. Proteins placed by automatic annotation (unreviewed entries).

Member: phenylacetate--CoA ligase (EC 6.2.1.30). Genes: paaF (CQW44_04295, A0A3R8RPB9)
  2-phenylacetate + ATP + CoA = phenylacetyl-CoA + AMP + diphosphate [RHEA:20956]
